Alternate Carbon Metabolism in Paracoccus zeaxanthinifaciens ATCC 21588
Subsystem of EMBL GEMs Paracoccus zeaxanthinifaciens ATCC 21588, a genome-scale metabolic model of Paracoccus zeaxanthinifaciens ATCC 21588. It holds 104 reactions and 90 genes.
The model file names no subsystems; reactions are grouped by the subsystem or pathway that their identifiers have in BiGG, VMH, KEGG or MetaCyc, so a group may be only a fragment of its pathway.

1. 5-dehydro-D-gluconate reductase (5DGLCNR), EC 1.1.1.69
   5-Dehydro-D-gluconate + H+ + NADPH <-> D-Gluconate + NADP+  (cytosol)
   Genes: WP_022708349.1

2. Gluconokinase (GNK), EC 2.7.1.12
   ATP + D-Gluconate -> 6-Phospho-D-gluconate + ADP + H+  (cytosol)
   Genes: WP_022707034.1 or WP_040596056.1

3. Arabinose-5-phosphate isomerase (A5PISO), EC 5.3.1.13
   D-Ribulose 5-phosphate <-> D-Arabinose 5-phosphate  (cytosol)
   Genes: WP_022706976.1

4. N-acetylmuramate 6-phosphate hydrolase (ACM6PH), EC 4.2.1.126
   N-acetylmuramate 6-phosphate + H2O -> N-Acetyl-D-glucosamine 6-phosphate + D-Lactate  (cytosol)

5. N-acetylglucosamine-6-phosphate deacetylase (AGDC), EC 3.5.1.25
   N-Acetyl-D-glucosamine 6-phosphate + H2O -> Acetate + D-Glucosamine 6-phosphate  (cytosol)
   Genes: WP_022706920.1 or WP_022707020.1

6. Glucosamine-6-phosphate deaminase (G6PDA), EC 3.5.99.6
   D-Glucosamine 6-phosphate + H2O -> D-Fructose 6-phosphate + Ammonium  (cytosol)
   Genes: WP_022706910.1

7. Mannose-6-phosphate isomerase (MAN6PI), EC 5.3.1.8
   D-Mannose 6-phosphate <-> D-Fructose 6-phosphate  (cytosol)
   Genes: WP_040596074.1

8. Alcohol dehydrogenase (glycerol) (ALCD19), EC 1.1.1.72
   D-Glyceraldehyde + H+ + NADH <-> Glycerol + NAD+  (cytosol)
   Genes: WP_022707472.1 or WP_022708042.1

9. Glycerol kinase (GLYK), EC 2.7.1.30
   ATP + Glycerol -> ADP + Glycerol 3-phosphate + H+  (cytosol)
   Genes: WP_022706218.1

10. Glycerol-3-phosphate dehydrogenase (NADP) (G3PD2), EC 1.1.1.94
   Glycerol 3-phosphate + NADP+ <-> Dihydroxyacetone phosphate + H+ + NADPH  (cytosol)
   Genes: WP_022705718.1

11. Tagatose-bisphosphate aldolase (TGBPA), EC 4.1.2.40
   D-Tagatose 1,6-biphosphate <-> Dihydroxyacetone phosphate + Glyceraldehyde 3-phosphate  (cytosol)
   Genes: WP_022706069.1 and WP_028725694.1

12. 2-dehydro-3-deoxy-6-phosphogalactonate aldolase (DDPGALA), EC 4.1.2.55
   2-Dehydro-3-deoxy-D-galactonate 6-phosphate <-> Glyceraldehyde 3-phosphate + Pyruvate  (cytosol)
   Genes: WP_022706239.1

13. Methylisocitrate lyase (MCITL2), EC 4.1.3.30
   Methylisocitrate <-> Pyruvate + Succinate  (cytosol)

14. Alcohol dehydrogenase (butanol) (ALCD4), EC 1.1.1, 1.1.1.-
   NAD+ + Butanol <-> Butanal + H+ + NADH  (cytosol)
   Genes: WP_022707472.1

15. Aldehyde dehydrogenase (butanal, NAD) (ALDD4)
   Butanal + H2O + NAD+ -> Butyrate (n-C4:0) + 2 H+ + NADH  (cytosol)
   Genes: WP_022707756.1

16. Aldehyde dehydrogenase (phenylacetaldehyde, NAD) (ALDD19xr), EC 1.2.1.5
   H2O + NAD+ + Phenylacetaldehyde <-> 2 H+ + NADH + Phenylacetic acid  (cytosol)
   Genes: WP_022706792.1

17. Phenylacetate-CoA ligase (PACCOAL), EC 6.2.1.30
   ATP + CoA + Phenylacetic acid -> AMP + Phenylacetyl-CoA + Diphosphate  (cytosol)
   Genes: WP_022705958.1

18. Aldehyde dehydrogenase (propanal, NADP) (ALDD3y)
   H2O + NADP+ + Propanal -> 2 H+ + NADPH + Propionate (n-C3:0)  (cytosol)
   Genes: WP_022707098.1

19. Acetate-CoA ligase (ADP-forming) (ACCOAL), EC 6.2.1.13
   ATP + CoA + Propionate (n-C3:0) -> ADP + Phosphate + Propanoyl-CoA  (cytosol)
   Genes: WP_022707339.1

20. 2-methylcitrate synthase (MCITS), EC 2.3.3.5
   H2O + Oxaloacetate + Propanoyl-CoA -> 2-Methylcitrate + CoA + H+  (cytosol)

21. 2-methylcitrate dehydratase (MCITD), EC 4.2.1.79
   2-Methylcitrate -> Cis-2-Methylaconitate + H2O  (cytosol)

22. 2-methylisocitrate dehydratase (MICITDr), EC 4.2.1.99
   Cis-2-Methylaconitate + H2O <-> Methylisocitrate  (cytosol)
   Genes: WP_022706159.1 or WP_022708139.1

23. Pyruvate synthase (POR3b)
   2-Oxobutanoate + CoA + Ferredoxin (oxidized form 4:2) <-> CO2 + H+ + Propanoyl-CoA + Ferredoxin (reduced form 4:2)  (cytosol)

24. 3-methyl-2-oxopentanoate dehydrogenase (ferredoxin) (VOR3b)
   (S)-3-Methyl-2-oxopentanoate + CoA + Ferredoxin (oxidized form 4:2) <-> CO2 + H+ + 2-Methylbutanoyl-CoA + Ferredoxin (reduced form 4:2)  (cytosol)

25. Allantoate amidohydrolase (ALLTAMH), EC 3.5.3.9
   Allantoate + 2 H+ + 2 H2O -> CO2 + 2 Ammonium + (-)-Ureidoglycolate  (cytosol)
   Genes: WP_022706318.1

26. Altronate hydrolase (ALTRH), EC 4.2.1.7
   D-Altronate -> 2-Dehydro-3-deoxy-D-gluconate + H2O  (cytosol)
   Genes: WP_022708488.1 or WP_028725581.1

27. 2-dehydro-3-deoxygluconokinase (DDGLK), EC 2.7.1.45
   2-Dehydro-3-deoxy-D-gluconate + ATP -> 2-Dehydro-3-deoxy-D-gluconate 6-phosphate + ADP + H+  (cytosol)
   Genes: WP_022706165.1

28. L-fucose isomerase (ARABDI), EC 5.3.1.3
   D Arabinose <-> D-Ribulose  (cytosol)
   Genes: WP_022708450.1

29. L-arabinose isomerase (ARAI), EC 5.3.1.4
   L-Arabinose <-> L-Ribulose  (cytosol)

30. L-ribulokinase (L-ribulose) (RBK_L1), EC 2.7.1.16
   ATP + L-Ribulose -> ADP + H+ + L-Ribulose 5-phosphate  (cytosol)

31. L-ribulose-phosphate 4-epimerase (RBP4E), EC 5.1.3.4
   L-Ribulose 5-phosphate <-> D-Xylulose 5-phosphate  (cytosol)
   Genes: WP_022706269.1

32. 3,5-cyclic-nucleotide phosphodiesterase (CDGUNPD)
   H2O + Cyclic diguanosine monophosphate -> H+ + 5-Phosphoguanylyl(3->5)guanosine  (cytosol)
   Genes: WP_022705836.1 or WP_022706607.1 or WP_022706642.1 or WP_022707764.1 or WP_022708252.1 or WP_022708263.1

33. Cytidine hydrolase (CYTDH), EC 3.2.2.8
   Cytidine + H2O -> Cytosine + D-Ribose  (cytosol)
   Genes: WP_022707417.1 or WP_040595635.1

34. Ribokinase (RBK), EC 2.7.1.15
   ATP + D-Ribose -> ADP + H+ + Alpha-D-Ribose 5-phosphate  (cytosol)
   Genes: WP_022708452.1

35. Phosphopentomutase (PPM), EC 5.4.2, 5.4.2.2, 5.4.2.7
   Alpha-D-Ribose 1-phosphate <-> Alpha-D-Ribose 5-phosphate  (cytosol)
   Genes: WP_022707942.1 or WP_022708027.1

36. 2,4-dihydroxyhept-2-ene-1,7-dioic acid aldolase (DHEDAA), EC 4.1.2.52
   2,4-Dihydroxyhept-2-enedioate -> Pyruvate + Succinic semialdehyde  (cytosol)
   Genes: WP_022706402.1

37. Deoxyribokinase (DRBK), EC 2.7.1.15
   ATP + Deoxyribose -> 2-Deoxy-D-ribose 5-phosphate + ADP + H+  (cytosol)
   Genes: WP_022708452.1

38. Deoxyribose-phosphate aldolase (DRPA), EC 4.1.2.4
   2-Deoxy-D-ribose 5-phosphate -> Acetaldehyde + Glyceraldehyde 3-phosphate  (cytosol)
   Genes: WP_022707757.1

39. Aldehyde dehydrogenase (acetaldehyde, NAD) (ALDD2x), EC 1.2.1.5
   Acetaldehyde + H2O + NAD+ -> Acetate + 2 H+ + NADH  (cytosol)
   Genes: WP_022706405.1 or WP_022706792.1 or WP_022707098.1 or WP_022707756.1 or WP_051142368.1

40. Aldehyde dehydrogenase (acetaldehyde, NADP) (ALDD2y), EC 1.2.1.5
   Acetaldehyde + H2O + NADP+ -> Acetate + 2 H+ + NADPH  (cytosol)
   Genes: WP_022706792.1 or WP_022707098.1

41. Phosphopentomutase 2 (deoxyribose) (PPM2), EC 5.4.2.7
   2-Deoxy-D-ribose 1-phosphate <-> 2-Deoxy-D-ribose 5-phosphate  (cytosol)
   Genes: WP_022708027.1

42. D(-)-tartrate dehydratase (DTARTD), EC 4.2.1.81
   D-tartrate -> H2O + Oxaloacetate  (cytosol)
   Genes: WP_022707206.1

43. Beta-fructofuranosidase (FFSD), EC 3.2.1.26
   H2O + Sucrose 6-phosphate -> D-Fructose + D-Glucose 6-phosphate  (cytosol)

44. Hexokinase (D-fructose:ATP) (HEX7), EC 2.7.1.4
   ATP + D-Fructose -> ADP + D-Fructose 6-phosphate + H+  (cytosol)
   Genes: WP_022706602.1 or WP_022707394.1

45. Phosphoglucomutase (PGMT), EC 5.4.2.5
   D-Glucose 1-phosphate <-> D-Glucose 6-phosphate  (cytosol)
   Genes: WP_022707942.1 or WP_084686442.1

46. Alpha,alpha-trehalose-phosphate synthase (UDP-forming) (TRE6PS), EC 2.4.1.15
   D-Glucose 6-phosphate + UDPglucose -> H+ + Alpha,alpha'-Trehalose 6-phosphate + UDP  (cytosol)
   Genes: WP_022707058.1

47. Trehalose-6-phosphate hydrolase (TRE6PH), EC 3.2.1.93
   H2O + Alpha,alpha'-Trehalose 6-phosphate -> D-Glucose 6-phosphate + D-Glucose  (cytosol)
   Genes: WP_022707101.1

48. Trehalose-phosphatase (TRE6PP), EC 3.1.3.12
   H2O + Alpha,alpha'-Trehalose 6-phosphate -> Phosphate + Trehalose  (cytosol)
   Genes: WP_022707058.1 or WP_022707059.1

49. Alpha,alpha-trehalase (TREH), EC 3.2.1.28
   H2O + Trehalose -> 2 D-Glucose  (cytosol)

50. Glycerol-2-phosphate phosphatase (G2PP), EC 3.1.3.19
   Glycerol 2-phosphate + H2O -> Glycerol + Phosphate  (cytosol)
   Genes: WP_022707267.1

51. Galactarate dehydratase (GALCTD), EC 4.2.1.42
   D-Galactarate -> 5-Dehydro-4-deoxy-D-glucarate + H2O  (cytosol)
   Genes: WP_022708488.1 or WP_028725581.1

52. 5-dehydro-4-deoxyglucarate aldolase (GLCRAL), EC 4.1.2.20
   5-Dehydro-4-deoxy-D-glucarate -> 2-Hydroxy-3-oxopropanoate + Pyruvate  (cytosol)
   Genes: WP_022706402.1

53. Hydroxypyruvate isomerase (HPYRI), EC 5.3.1.22
   Hydroxypyruvate <-> 2-Hydroxy-3-oxopropanoate  (cytosol)
   Genes: WP_022706051.1 or WP_022707611.1

54. Tartronate semialdehyde reductase (TRSARr), EC 1.1.1.60
   2-Hydroxy-3-oxopropanoate + H+ + NADH <-> (R)-Glycerate + NAD+  (cytosol)
   Genes: WP_022706054.1 or WP_022706458.1 or WP_022708347.1

55. Galactonate dehydratase (GALCTND), EC 4.2.1.6
   D-Galactonate -> 2-Dehydro-3-deoxy-D-galactonate + H2O  (cytosol)
   Genes: WP_022706239.1 or WP_022706248.1

56. 2-dehydro-3-deoxygalactonokinase (DDGALK), EC 2.7.1.58
   2-Dehydro-3-deoxy-D-galactonate + ATP -> 2-Dehydro-3-deoxy-D-galactonate 6-phosphate + ADP + H+  (cytosol)
   Genes: WP_022706240.1

57. A-galactosidase (melibiose) (GALS3), EC 3.2.1.22
   H2O + Melibiose -> D-Galactose + D-Glucose  (cytosol)
   Genes: WP_022706241.1 or WP_022708472.1

58. Galactokinase (GALKr), EC 2.7.1.6
   ATP + D-Galactose <-> ADP + Alpha-D-Galactose 1-phosphate + H+  (cytosol)

59. UDPglucose--hexose-1-phosphate uridylyltransferase (UGLT), EC 2.7.7.12
   Alpha-D-Galactose 1-phosphate + UDPglucose <-> D-Glucose 1-phosphate + UDPgalactose  (cytosol)

60. UDPglucose 4-epimerase (UDPG4E), EC 5.1.3.2
   UDPglucose <-> UDPgalactose  (cytosol)
   Genes: WP_022706542.1 or WP_022707947.1

61. Galactitol-1-phosphate dehydrogenase (GLTPD), EC 1.1.1.251, 1.1.1.
   Galactitol 1-phosphate + NAD+ <-> H+ + NADH + D-Tagatose 6-phosphate  (cytosol)
   Genes: WP_022707461.1

62. Phosphofructokinase (PFK_2), EC 2.7.1.56
   ATP + D-Tagatose 6-phosphate -> ADP + H+ + D-Tagatose 1,6-biphosphate  (cytosol)

63. Glucuronate isomerase (D-glucuronate) (GUI1), EC 5.3.1.12
   D-Glucuronate <-> D-Fructuronate  (cytosol)
   Genes: WP_022708474.1

64. Mannonate oxidoreductase (MANAO), EC 1.1.1.57
   D-Mannonate + NAD+ <-> D-Fructuronate + H+ + NADH  (cytosol)
   Genes: WP_022706357.1 or WP_022708473.1

65. Glucuronate isomerase (D-galacturonate) (GUI2), EC 5.3.1.12
   D-Galacturonate <-> D-Tagaturonate  (cytosol)
   Genes: WP_022708474.1

66. Tagaturonate reductase (TAGURr), EC 1.1.1.58
   D-Altronate + NAD+ <-> H+ + NADH + D-Tagaturonate  (cytosol)

67. Hydroxypyruvate reductase (NADH) (HPYRRx), EC 1.1.1.81
   H+ + Hydroxypyruvate + NADH -> (R)-Glycerate + NAD+  (cytosol)
   Genes: WP_022706203.1 or WP_022706498.1 or WP_022707924.1 or WP_040595680.1

68. Hydroxypyruvate reductase (NADPH) (HPYRRy), EC 1.1.1.81
   H+ + Hydroxypyruvate + NADPH -> (R)-Glycerate + NADP+  (cytosol)
   Genes: WP_022706203.1 or WP_040595680.1

69. L-idonate 5-dehydrogenase (IDOND), EC 1.1.1.366
   5-Dehydro-D-gluconate + H+ + NADH <-> L-Idonate + NAD+  (cytosol)
   Genes: WP_022708351.1

70. L-indonate 5-dehydrogenase (NADP) (IDOND2), EC 1.1.1.264
   5-Dehydro-D-gluconate + H+ + NADPH -> L-Idonate + NADP+  (cytosol)
   Genes: WP_022708351.1

71. Ketoinositol reductase (INOSR)
   Myo-Inositol + NADP+ <-> H+ + NADPH + 2-Inosose  (cytosol)
   Genes: WP_022706893.1 or WP_022707029.1

72. Lactaldehyde dehydrogenase (LCADi), EC 1.2.1.22
   H2O + L-Lactaldehyde + NAD+ -> 2 H+ + L-Lactate + NADH  (cytosol)
   Genes: WP_022707098.1 or WP_022707756.1 or WP_022708042.1

73. Lacaldehyde reductase (S-propane-1,2-diol forming) (LCARS), EC 1.1.1.77
   H+ + L-Lactaldehyde + NADH <-> (S)-Propane-1,2-diol + NAD+  (cytosol)
   Genes: WP_022707472.1 or WP_051142368.1

74. Malate decarboxylating oxidoreductase (decarboxylating) (MALDDH), EC 1.1.1.83
   D-Malate + NAD+ -> CO2 + NADH + Pyruvate  (cytosol)
   Genes: WP_022706180.1 or WP_022706347.1

75. Maltodextrin glucosidase (maltoheptaose) (MLTG5), EC 3.2.1.20
   H2O + Maltoheptaose -> D-Glucose + Maltohexaose  (cytosol)
   Genes: WP_022707101.1 or WP_022708472.1

76. Maltodextrin glucosidase (maltohexaose) (MLTG4), EC 3.2.1.20
   H2O + Maltohexaose -> D-Glucose + Maltopentaose  (cytosol)
   Genes: WP_022707101.1 or WP_022708472.1

77. Maltodextrin glucosidase (maltopentaose) (MLTG3), EC 3.2.1.74
   H2O + Maltopentaose -> D-Glucose + Maltotetraose  (cytosol)
   Genes: WP_022707101.1 or WP_022708472.1

78. Maltodextrin glucosidase (maltotetraose) (MLTG2)
   H2O + Maltotetraose -> D-Glucose + Maltotriose  (cytosol)
   Genes: WP_022707101.1 or WP_022708472.1

79. Maltodextrin glucosidase (maltotriose) (MLTG1), EC 3.2.1.20
   H2O + Maltotriose -> D-Glucose + Maltose  (cytosol)
   Genes: WP_022707101.1 or WP_022708472.1

80. Maltooligosyltrehalose synthase (maltotetraose) (MOTS1)
   Maltotetraose -> Maltosyltrehalose  (cytosol)

81. Maltooligosyltrehalose trehalohydrolase (maltosyltrehalose) (MOTH1)
   H2O + Maltosyltrehalose -> Maltose + Trehalose  (cytosol)
   Genes: WP_051142367.1

82. Maltooligosyltrehalose synthase (maltopentaose) (MOTS2)
   Maltopentaose -> Maltotriosyltrehalose  (cytosol)

83. Maltooligosyltrehalose trehalohydrolase (maltotriosyltrehalose) (MOTH2)
   H2O + Maltotriosyltrehalose -> Maltotriose + Trehalose  (cytosol)
   Genes: WP_051142367.1

84. Maltooligosyltrehalose synthase (maltohexaose) (MOTS3)
   Maltohexaose -> Maltotetraosyltrehalose  (cytosol)

85. Maltooligosyltrehalose trehalohydrolase (maltotetraosyltrehalose) (MOTH3)
   H2O + Maltotetraosyltrehalose -> Maltotetraose + Trehalose  (cytosol)
   Genes: WP_051142367.1

86. Methylmalonyl-CoA mutase (MMM)
   Succinyl-CoA -> (S)-Methylmalonyl-CoA  (cytosol)
   Genes: WP_028725640.1

87. Methylmalonyl-CoA epimerase (MME), EC 5.1.99.1
   (R)-Methylmalonyl-CoA <-> (S)-Methylmalonyl-CoA  (cytosol)
   Genes: WP_022706533.1 or WP_022706929.1

88. Methylmalonyl-CoA mutase (MMM2), EC 5.4.99.2
   Succinyl-CoA -> (R)-Methylmalonyl-CoA  (cytosol)
   Genes: WP_028725640.1 or WP_028726019.1

89. D-mannonate hydrolyase (MNNH), EC 4.2.1.8
   D-Mannonate -> 2-Dehydro-3-deoxy-D-gluconate + H2O  (cytosol)
   Genes: WP_022708466.1

90. Maltooligosyltrehalose synthase (maltoheptaose) (MOTS4)
   Maltoheptaose -> Maltopentaosyltrehalose  (cytosol)

91. Maltooligosyltrehalose trehalohydrolase (maltopentaosyltrehalose) (MOTH4)
   H2O + Maltopentaosyltrehalose -> Maltopentaose + Trehalose  (cytosol)
   Genes: WP_051142367.1

92. Phosphoglycolate phosphatase (PGLYCP), EC 3.1.3.18
   2-Phosphoglycolate + H2O -> Glycolate + Phosphate  (cytosol)
   Genes: WP_022706465.1 or WP_022707648.1

93. Glycolate oxidase (GLYCTO2)
   Glycolate + Ubiquinone-8 -> Glyoxylate + Ubiquinol-8  (cytosol)
   Genes: (WP_022707843.1 and WP_028725895.1) or (WP_022707841.1 and WP_022707843.1 and WP_028725895.1)

94. Glycolate oxidase (GLYCTO3)
   Glycolate + Menaquinone 8 -> Glyoxylate + Menaquinol 8  (cytosol)
   Genes: (WP_022707843.1 and WP_028725895.1) or (WP_022707841.1 and WP_022707843.1 and WP_028725895.1)

95. Glycolate oxidase (GLYCTO4)
   2-Demethylmenaquinone 8 + Glycolate -> 2-Demethylmenaquinol 8 + Glyoxylate  (cytosol)
   Genes: (WP_022707843.1 and WP_028725895.1) or (WP_022707841.1 and WP_022707843.1 and WP_028725895.1)

96. Phosphomannomutase (PMANM), EC 5.4.2.8
   D-Mannose 1-phosphate <-> D-Mannose 6-phosphate  (cytosol)
   Genes: WP_022707942.1

97. Sucrose hydrolyzing enzyme (SUCR), EC 3.2.1.48
   H2O + Sucrose -> D-Fructose + D-Glucose  (cytosol)
   Genes: WP_022707101.1

98. Uridine hydrolase (URIH), EC 3.2.2.3
   H2O + Uridine -> D-Ribose + Uracil  (cytosol)
   Genes: WP_022707417.1 or WP_040595635.1

99. Xylose isomerase (XYLI1), EC 5.3.1.5
   D-Xylose <-> D-Xylulose  (cytosol)

100. Xylulokinase (XYLK), EC 2.7.1.17
   ATP + D-Xylulose -> ADP + H+ + D-Xylulose 5-phosphate  (cytosol)
   Genes: WP_022706354.1

101. Gamma-glutamyl-gamma aminobutyric acid dehydrogenase (GGGABADr), EC 1.2.1.-
   Gamma-glutamyl-gamma-butyraldehyde + H2O + NADP+ <-> Gamma-glutamyl-gamma aminobutyric acid + 2 H+ + NADPH  (cytosol)

102. Gamma-glutamyl-gamma-aminobutyric acid hydrolase (GGGABAH), EC 3.5.1.94
   Gamma-glutamyl-gamma aminobutyric acid + H2O -> 4-Aminobutanoate + L-Glutamate  (cytosol)

103. Gamma glutamyl putrescine synthase (GGPTRCS), EC 6.3.1.11
   ATP + L-Glutamate + Putrescine -> ADP + Gamma-glutamyl-putrescine + H+ + Phosphate  (cytosol)
   Genes: WP_022706570.1 or WP_022706581.1

104. Gamma glutamyl putrescine oxidase (GGPTRCO)
   Gamma-glutamyl-putrescine + H2O + O2 -> Gamma-glutamyl-gamma-butyraldehyde + Hydrogen peroxide + Ammonium  (cytosol)
   Genes: WP_022706569.1